L-histidine biosynthesis in Vannielia litorea

Class: Amino-acid biosynthesis. Proteins placed by automatic annotation (unreviewed entries).

Sub-pathway: L-histidine from 5-phospho-alpha-D-ribose 1-diphosphate
Step 1 of 9: ATP phosphoribosyltransferase (EC 2.4.2.17). Genes: SAMN05444002_2395 (A0A1N6GDC5)
  1-(5-phospho-beta-D-ribosyl)-ATP + diphosphate = 5-phospho-alpha-D-ribose 1-diphosphate + ATP [RHEA:18473]
Step 2 of 9: phosphoribosyl-ATP diphosphatase (EC 3.6.1.31). Genes: hisE (SAMN05444002_2164, A0A1N6G329)
  1-(5-phospho-beta-D-ribosyl)-ATP + H2O = 1-(5-phospho-beta-D-ribosyl)-5'-AMP + diphosphate + H(+) [RHEA:22828]
Step 3 of 9: phosphoribosyl-AMP cyclohydrolase (EC 3.5.4.19); phosphoribosyl-ATP diphosphatase (EC 3.6.1.31). Genes: hisI (SAMN05444002_1434, A0A1N6F767)
  1-(5-phospho-beta-D-ribosyl)-5'-AMP + H2O = 1-(5-phospho-beta-D-ribosyl)-5-[(5-phospho-beta-D-ribosylamino)methylideneamino]imidazole-4-carboxamide [RHEA:20049]
  1-(5-phospho-beta-D-ribosyl)-ATP + H2O = 1-(5-phospho-beta-D-ribosyl)-5'-AMP + diphosphate + H(+) [RHEA:22828]
Step 4 of 9: 1-(5-phosphoribosyl)-5-[(5-phosphoribosylamino)methylideneamino]imidazole-4-carboxamide isomerase (EC 5.3.1.16). Genes: hisA (SAMN05444002_2159, A0A1N6G2X0)
  1-(5-phospho-beta-D-ribosyl)-5-[(5-phospho-beta-D-ribosylamino)methylideneamino]imidazole-4-carboxamide = 5-[(5-phospho-1-deoxy-D-ribulos-1-ylimino)methylamino]-1-(5-phospho-beta-D-ribosyl)imidazole-4-carboxamide [RHEA:15469]
Step 5 of 9: imidazole glycerol-phosphate synthase (EC 4.3.2.10). Genes: hisF (SAMN05444002_2163, A0A1N6G330)
  5-[(5-phospho-1-deoxy-D-ribulos-1-ylimino)methylamino]-1-(5-phospho-beta-D-ribosyl)imidazole-4-carboxamide + L-glutamine = D-erythro-1-(imidazol-4-yl)glycerol 3-phosphate + 5-amino-1-(5-phospho-beta-D-ribosyl)imidazole-4-carboxamide + L-glutamate + H(+) [RHEA:24793]
Step 5 of 9: imidazole glycerol-phosphate synthase (EC 4.3.2.10); glutaminase (EC 3.5.1.2). Genes: hisH (SAMN05444002_2155, A0A1N6G2Y6)
  5-[(5-phospho-1-deoxy-D-ribulos-1-ylimino)methylamino]-1-(5-phospho-beta-D-ribosyl)imidazole-4-carboxamide + L-glutamine = D-erythro-1-(imidazol-4-yl)glycerol 3-phosphate + 5-amino-1-(5-phospho-beta-D-ribosyl)imidazole-4-carboxamide + L-glutamate + H(+) [RHEA:24793]
  L-glutamine + H2O = L-glutamate + NH4(+) [RHEA:15889]
Step 6 of 9: imidazoleglycerol-phosphate dehydratase (EC 4.2.1.19). Genes: hisB (SAMN05444002_2154, A0A1N6G2I7)
  D-erythro-1-(imidazol-4-yl)glycerol 3-phosphate = 3-(imidazol-4-yl)-2-oxopropyl phosphate + H2O [RHEA:11040]
Step 7 of 9: histidinol-phosphate transaminase (EC 2.6.1.9). Genes: hisC (SAMN05444002_0355, A0A1N6E5G7)
  L-histidinol phosphate + 2-oxoglutarate = 3-(imidazol-4-yl)-2-oxopropyl phosphate + L-glutamate [RHEA:23744]
Step 8 of 9: histidinol-phosphatase (EC 3.1.3.15). Genes: SAMN05444002_0734 (A0A1N6EG40)
  L-histidinol phosphate + H2O = L-histidinol + phosphate [RHEA:14465]
Step 9 of 9: histidinol dehydrogenase (EC 1.1.1.23). Genes: hisD (SAMN05444002_0333, A0A1N6E4Q9)
  L-histidinol + 2 NAD(+) + H2O = L-histidine + 2 NADH + 3 H(+) [RHEA:20641]
